One subsystem of EMBL GEMs Acidovorax soli DSM 25157, a genome-scale metabolic model of Acidovorax soli DSM 25157: 82 reactions and 79 genes.
The model file names no subsystems; reactions are grouped by the subsystem or pathway that their identifiers have in BiGG, VMH, KEGG or MetaCyc, so a group may be only a fragment of its pathway.

1. 2-dehydro-D-gluconate reductase (NADH)
   H+ + NADH + 2-Dehydro-D-gluconate -> D-Gluconate + NAD+  (cytosol)
   Genes: BLW02_RS08645 [WP_092697934_1]

2. 5-dehydro-D-gluconate reductase, EC 1.1.1.69
   5-Dehydro-D-gluconate + H+ + NADPH <-> D-Gluconate + NADP+  (cytosol)
   Genes: BLW02_RS08355 [WP_092697891_1]

3. 2-dehydro-D-gluconate reductase (NADPH), EC 1.1.1.215
   H+ + NADPH + 2-Dehydro-D-gluconate -> D-Gluconate + NADP+  (cytosol)
   Genes: BLW02_RS08645 [WP_092697934_1]

4. Arabinose-5-phosphate isomerase, EC 5.3.1.13
   D-Ribulose 5-phosphate <-> D-Arabinose 5-phosphate  (cytosol)
   Genes: BLW02_RS19105 [WP_092701632_1]

5. Alpha-amylase (periplasm)
   1,4-alpha-D-glucan -> Maltohexaose  (periplasm)

6. N-acetylmuramate 6-phosphate hydrolase, EC 4.2.1.126
   N-acetylmuramate 6-phosphate + H2O -> N-Acetyl-D-glucosamine 6-phosphate + D-Lactate  (cytosol)

7. N-acetylmannosamine 6-phosphate epimerase, EC 5.1.3.9
   N-Acetyl-D-mannosamine 6-phosphate <-> N-Acetyl-D-glucosamine 6-phosphate  (cytosol)
   Genes: WP_092697302.1

8. N-Acetylneuraminate lyase, EC 4.1.3.3
   N-Acetylneuraminate -> N-Acetyl-D-mannosamine + Pyruvate  (cytosol)
   Genes: BLW02_RS05080 [WP_026434795_1]

9. N-acetyl-D-mannosamine kinase, EC 2.7.1.60
   N-Acetyl-D-mannosamine + ATP -> N-Acetyl-D-mannosamine 6-phosphate + ADP + H+  (cytosol)
   Genes: hprK [WP_026435455_1] or WP_092697301.1

10. Methylisocitrate lyase, EC 4.1.3.30
   Methylisocitrate <-> Pyruvate + Succinate  (cytosol)
   Genes: BLW02_RS14860 [WP_092699814_1]

11. 3-oxoacid CoA-transferase (Succinyl-CoA: 3-methylbutanoate)
   Succinyl-CoA + 3-Methylbutanoic acid <-> Succinate + Isovaleryl-CoA  (cytosol)
   Genes: BLW02_RS18685 [WP_092701454_1]

12. 4-methyl-2-oxopentaoate dehydrogenase (ferredoxin)
   4-Methyl-2-oxopentanoate + CoA + Ferredoxin (oxidized form 4:2) <-> CO2 + H+ + Isovaleryl-CoA + Ferredoxin (reduced form 4:2)  (cytosol)

13. Propanoyl-CoA: succinate CoA-transferase, EC 2.8.3.1
   Propanoyl-CoA + Succinate -> Propionate (n-C3:0) + Succinyl-CoA  (cytosol)
   Genes: BLW02_RS05130 [WP_092697312_1]

14. Acetate-CoA ligase (ADP-forming), EC 6.2.1.13
   ATP + CoA + Propionate (n-C3:0) -> ADP + Phosphate + Propanoyl-CoA  (cytosol)
   Genes: BLW02_RS12145 [WP_092698922_1] or BLW02_RS14945 [WP_092699843_1]

15. 2-methylcitrate synthase, EC 2.3.3.5
   H2O + Oxaloacetate + Propanoyl-CoA -> 2-Methylcitrate + CoA + H+  (cytosol)
   Genes: prpC [WP_092699818_1]

16. 2-methylcitrate dehydratase, EC 4.2.1.79
   2-Methylcitrate -> Cis-2-Methylaconitate + H2O  (cytosol)

17. 2-methylisocitrate dehydratase, EC 4.2.1.99
   Cis-2-Methylaconitate + H2O <-> Methylisocitrate  (cytosol)
   Genes: BLW02_RS01860 [WP_092696761_1] or acnD [WP_092699816_1] or acnB [WP_092700738_1]

18. Methylmalonyl-CoA mutase
   Succinyl-CoA -> (S)-Methylmalonyl-CoA  (cytosol)
   Genes: scpA [WP_092698988_1]

19. Methylmalonyl-CoA decarboxylase, EC 4.1.1.9
   H+ + (S)-Methylmalonyl-CoA -> CO2 + Propanoyl-CoA  (cytosol)

20. Methylmalonyl-CoA epimerase, EC 5.1.99.1
   (R)-Methylmalonyl-CoA <-> (S)-Methylmalonyl-CoA  (cytosol)
   Genes: BLW02_RS05510 [WP_092697419_1] or BLW02_RS12285 [WP_092698996_1]

21. Methylmalonyl-CoA mutase, EC 5.4.99.2
   Succinyl-CoA -> (R)-Methylmalonyl-CoA  (cytosol)
   Genes: scpA [WP_092698988_1]

22. Alcohol dehydrogenase (methanol), EC 1.1.1.244
   Methanol + NAD+ <-> Formaldehyde + H+ + NADH  (cytosol)
   Genes: BLW02_RS05345 [WP_092697344_1]

23. Alcohol dehydrogenase (glycerol), EC 1.1.1.72
   D-Glyceraldehyde + H+ + NADH <-> Glycerol + NAD+  (cytosol)
   Genes: BLW02_RS17080 [WP_026436040_1] or BLW02_RS16715 [WP_092700523_1]

24. Glycerol kinase, EC 2.7.1.30
   ATP + Glycerol -> ADP + Glycerol 3-phosphate + H+  (cytosol)
   Genes: glpK [WP_092698016_1]

25. Glycerol-3-phosphate dehydrogenase (NADP), EC 1.1.1.94
   Glycerol 3-phosphate + NADP+ <-> Dihydroxyacetone phosphate + H+ + NADPH  (cytosol)
   Genes: BLW02_RS02470 [WP_092696855_1]

26. Alcohol dehydrogenase (butanol), EC 1.1.1, 1.1.1.-
   NAD+ + Butanol <-> Butanal + H+ + NADH  (cytosol)
   Genes: BLW02_RS05345 [WP_092697344_1] or BLW02_RS16715 [WP_092700523_1]

27. Aldehyde dehydrogenase (butanal, NAD)
   Butanal + H2O + NAD+ -> Butyrate (n-C4:0) + 2 H+ + NADH  (cytosol)
   Genes: BLW02_RS00395 [WP_092696523_1]

28. Acetyl-CoA:butyrate-CoA transferase, EC 2.8.3.8
   Acetyl-CoA + Butyrate (n-C4:0) -> Acetate + Butanoyl-CoA  (cytosol)
   Genes: BLW02_RS02720 [WP_092696898_1] and BLW02_RS10140 [WP_092698189_1]

29. Aldehyde dehydrogenase (phenylacetaldehyde, NAD), EC 1.2.1.5
   H2O + NAD+ + Phenylacetaldehyde <-> 2 H+ + NADH + Phenylacetic acid  (cytosol)
   Genes: BLW02_RS00395 [WP_092696523_1] or BLW02_RS05335 [WP_092697342_1]

30. Aldehyde dehydrogenase (propanal, NADP)
   H2O + NADP+ + Propanal -> 2 H+ + NADPH + Propionate (n-C3:0)  (cytosol)
   Genes: exaC [WP_092697843_1]

31. Allantoate amidohydrolase, EC 3.5.3.9
   Allantoate + 2 H+ + 2 H2O -> CO2 + 2 Ammonium + (-)-Ureidoglycolate  (cytosol)
   Genes: uraD [WP_092696797_1]

32. Altronate hydrolase, EC 4.2.1.7
   D-Altronate -> 2-Dehydro-3-deoxy-D-gluconate + H2O  (cytosol)
   Genes: BLW02_RS11740 [WP_092698845_1]

33. 2-dehydro-3-deoxygluconokinase, EC 2.7.1.45
   2-Dehydro-3-deoxy-D-gluconate + ATP -> 2-Dehydro-3-deoxy-D-gluconate 6-phosphate + ADP + H+  (cytosol)

34. L-fucose isomerase, EC 5.3.1.3
   D Arabinose <-> D-Ribulose  (cytosol)
   Genes: mutS [WP_092698290_1]

35. 3,5-cyclic-nucleotide phosphodiesterase
   H2O + Cyclic diguanosine monophosphate -> H+ + 5-Phosphoguanylyl(3->5)guanosine  (cytosol)
   Genes: BLW02_RS03015 [WP_092696943_1] or BLW02_RS02165 [WP_092696991_1] or BLW02_RS03545 [WP_092697062_1] or BLW02_RS20300 [WP_092697228_1] or BLW02_RS09270 [WP_092698023_1] or BLW02_RS10800 [WP_092698446_1] or BLW02_RS11785 [WP_092698806_1] or ntrC [WP_092700048_1] or WP_092701502.1

36. 2,4-dihydroxyhept-2-ene-1,7-dioic acid aldolase, EC 4.1.2.52
   2,4-Dihydroxyhept-2-enedioate -> Pyruvate + Succinic semialdehyde  (cytosol)
   Genes: BLW02_RS11715 [WP_092698786_1]

37. D(-)-tartrate dehydratase, EC 4.2.1.81
   D-tartrate -> H2O + Oxaloacetate  (cytosol)
   Genes: BLW02_RS02390 [WP_092696841_1]

38. Fructose-1-phosphate kinase, EC 2.7.1.56
   ATP + D-Fructose 1-phosphate -> ADP + D-Fructose 1,6-bisphosphate + H+  (cytosol)

39. Glycerol-2-phosphate phosphatase, EC 3.1.3.19
   Glycerol 2-phosphate + H2O -> Glycerol + Phosphate  (cytosol)
   Genes: BLW02_RS11675 [WP_092698770_1]

40. Galactarate dehydratase, EC 4.2.1.42
   D-Galactarate -> 5-Dehydro-4-deoxy-D-glucarate + H2O  (cytosol)
   Genes: WP_092698396.1

41. 5-dehydro-4-deoxyglucarate aldolase, EC 4.1.2.20
   5-Dehydro-4-deoxy-D-glucarate -> 2-Hydroxy-3-oxopropanoate + Pyruvate  (cytosol)

42. Hydroxypyruvate isomerase, EC 5.3.1.22
   Hydroxypyruvate <-> 2-Hydroxy-3-oxopropanoate  (cytosol)
   Genes: otnI [WP_092696804_1]

43. Tartronate semialdehyde reductase, EC 1.1.1.60
   2-Hydroxy-3-oxopropanoate + H+ + NADH <-> (R)-Glycerate + NAD+  (cytosol)
   Genes: ltnD [WP_092696802_1] or BLW02_RS04425 [WP_092697193_1]

44. Glucarate dehydratase, EC 4.2.1.40
   D-Glucarate -> 5-Dehydro-4-deoxy-D-glucarate + H2O  (cytosol)
   Genes: gudD [WP_092698301_1]

45. Glucuronate isomerase (D-galacturonate), EC 5.3.1.12
   D-Galacturonate <-> D-Tagaturonate  (cytosol)

46. Tagaturonate reductase, EC 1.1.1.58
   D-Altronate + NAD+ <-> H+ + NADH + D-Tagaturonate  (cytosol)

47. Hexokinase (D-fructose:ATP), EC 2.7.1.4
   ATP + D-Fructose -> ADP + D-Fructose 6-phosphate + H+  (cytosol)

48. Mannose-6-phosphate isomerase, EC 5.3.1.8
   D-Mannose 6-phosphate <-> D-Fructose 6-phosphate  (cytosol)

49. Sorbitol-6-phosphate dehydrogenase, EC 1.1.1.140
   NAD+ + D-Sorbitol 6-phosphate <-> D-Fructose 6-phosphate + H+ + NADH  (cytosol)
   Genes: BLW02_RS00660 [WP_092696561_1]

50. Hydroxypyruvate reductase (NADH), EC 1.1.1.81
   H+ + Hydroxypyruvate + NADH -> (R)-Glycerate + NAD+  (cytosol)
   Genes: BLW02_RS11005 [WP_026437788_1] or BLW02_RS08645 [WP_092697934_1] or BLW02_RS10190 [WP_092698203_1] or BLW02_RS16470 [WP_092700384_1] or BLW02_RS18575 [WP_092701393_1]

51. Hydroxypyruvate reductase (NADPH), EC 1.1.1.81
   H+ + Hydroxypyruvate + NADPH -> (R)-Glycerate + NADP+  (cytosol)
   Genes: BLW02_RS08645 [WP_092697934_1] or BLW02_RS16470 [WP_092700384_1] or BLW02_RS18575 [WP_092701393_1]

52. Lactaldehyde dehydrogenase, EC 1.2.1.22
   H2O + L-Lactaldehyde + NAD+ -> 2 H+ + L-Lactate + NADH  (cytosol)
   Genes: BLW02_RS17080 [WP_026436040_1] or BLW02_RS00395 [WP_092696523_1] or exaC [WP_092697843_1]

53. Lacaldehyde reductase (S-propane-1,2-diol forming), EC 1.1.1.77
   H+ + L-Lactaldehyde + NADH <-> (S)-Propane-1,2-diol + NAD+  (cytosol)

54. Malate decarboxylating oxidoreductase (decarboxylating), EC 1.1.1.83
   D-Malate + NAD+ -> CO2 + NADH + Pyruvate  (cytosol)
   Genes: BLW02_RS11755 [WP_092698798_1] or BLW02_RS16845 [WP_092700588_1]

55. Maltodextrin phosphorylase (maltohexaose), EC 2.4.1.1
   Maltohexaose + Phosphate <-> D-Glucose 1-phosphate + Maltopentaose  (cytosol)

56. Maltodextrin phosphorylase (maltopentaose), EC 2.4.1.1
   Maltopentaose + Phosphate <-> D-Glucose 1-phosphate + Maltotetraose  (cytosol)

57. Phosphoglucomutase, EC 5.4.2.5
   D-Glucose 1-phosphate <-> D-Glucose 6-phosphate  (cytosol)

58. Maltodextrin glucosidase (maltotetraose)
   H2O + Maltotetraose -> D-Glucose + Maltotriose  (cytosol)

59. Maltodextrin glucosidase (maltotriose), EC 3.2.1.20
   H2O + Maltotriose -> D-Glucose + Maltose  (cytosol)

60. 2-oxopent-4-enoate hydratase, EC 4.2.1.80
   H2O + 2-Oxopent-4-enoate -> 4-Hydroxy-2-oxopentanoate  (cytosol)
   Genes: dmpE [WP_092699314_1] or BLW02_RS16720 [WP_092700526_1]

61. 4-hydroxy-2-oxopentanoate aldolase, EC 4.1.3.39
   4-Hydroxy-2-oxopentanoate -> Acetaldehyde + Pyruvate  (cytosol)
   Genes: dmpG [WP_092699318_1]

62. Acetaldehyde:ferredoxin oxidoreductase
   Acetaldehyde + H2O + Ferredoxin (oxidized form 4:2) -> Acetate + 3 H+ + Ferredoxin (reduced form 4:2)  (cytosol)

63. Aldehyde dehydrogenase (acetaldehyde, NAD), EC 1.2.1.5
   Acetaldehyde + H2O + NAD+ -> Acetate + 2 H+ + NADH  (cytosol)
   Genes: BLW02_RS00395 [WP_092696523_1] or amaB [WP_092697172_1] or BLW02_RS04740 [WP_092697397_1] or exaC [WP_092697843_1]

64. Aldehyde dehydrogenase (acetaldehyde, NADP), EC 1.2.1.5
   Acetaldehyde + H2O + NADP+ -> Acetate + 2 H+ + NADPH  (cytosol)
   Genes: BLW02_RS00395 [WP_092696523_1] or exaC [WP_092697843_1]

65. Ring 1,2-phenylacetyl-CoA epoxidase (NADPH)
   H+ + NADPH + O2 + Phenylacetyl-CoA -> H2O + NADP+ + Ring 1,2-epoxyphenylacetyl-CoA  (cytosol)

66. Ring 1,2-epoxyphenylacetyl-CoA isomerase (oxepin-CoA forming)
   Ring 1,2-epoxyphenylacetyl-CoA <-> 2-oxepin-2(3H)-ylideneacetyl-CoA  (cytosol)
   Genes: BLW02_RS05520 [WP_092697370_1]

67. Oxepin-CoA hydrolase/ 3-oxo-5,6-dehydrosuberyl-CoA semialdehyde dehydrogenase (NADP+)
   2-oxepin-2(3H)-ylideneacetyl-CoA + 2 H2O + NADP+ -> 3-oxo-5,6-dehydrosuberyl-CoA + 2 H+ + NADPH  (cytosol)

68. 3-oxo-5,6-dehydrosuberyl-CoA thiolase, EC 2.3.1.223
   3-oxo-5,6-dehydrosuberyl-CoA + CoA -> 2,3-dehydroadipyl-CoA + Acetyl-CoA  (cytosol)
   Genes: BLW02_RS05520 [WP_092697370_1] and bktB [WP_092700610_1]

69. 2,3-dehydroadipyl-CoA hydratase, EC 4.2.1.17
   2,3-dehydroadipyl-CoA + H2O <-> (3S)-3-Hydroxyadipyl-CoA  (cytosol)
   Genes: BLW02_RS04850 [WP_092697265_1] or BLW02_RS06715 [WP_092697597_1]

70. 3-hydroxyadipyl-CoA dehydrogenase (NAD+), EC 1.1.1.35
   (3S)-3-Hydroxyadipyl-CoA + NAD+ <-> H+ + NADH + 3-Oxoadipyl-CoA  (cytosol)
   Genes: BLW02_RS01470 [WP_092696672_1]

71. Acetyl-CoA:hexanoate-CoA transferase, EC 2.8.3.8
   Acetyl-CoA + Hexanoate (n-C6:0) -> Acetate + Hexanoyl-CoA (n-C6:0CoA)  (cytosol)
   Genes: BLW02_RS02720 [WP_092696898_1] and BLW02_RS10140 [WP_092698189_1]

72. Phosphoglycolate phosphatase, EC 3.1.3.18
   2-Phosphoglycolate + H2O -> Glycolate + Phosphate  (cytosol)
   Genes: BLW02_RS08505 [WP_092697910_1] or gph [WP_092698031_1]

73. Glycolate oxidase
   Glycolate + Ubiquinone-8 -> Glyoxylate + Ubiquinol-8  (cytosol)
   Genes: BLW02_RS15635 [WP_092700029_1] or (BLW02_RS05865 [WP_092697446_1] and WP_092699336.1) or (BLW02_RS05865 [WP_092697446_1] and glcF [WP_092699243_1] and WP_092699336.1)

74. Glycolate oxidase
   Glycolate + Menaquinone 8 -> Glyoxylate + Menaquinol 8  (cytosol)
   Genes: BLW02_RS15635 [WP_092700029_1] or (BLW02_RS05865 [WP_092697446_1] and WP_092699336.1) or (BLW02_RS05865 [WP_092697446_1] and glcF [WP_092699243_1] and WP_092699336.1)

75. Glycolate oxidase
   2-Demethylmenaquinone 8 + Glycolate -> 2-Demethylmenaquinol 8 + Glyoxylate  (cytosol)
   Genes: BLW02_RS15635 [WP_092700029_1] or (BLW02_RS05865 [WP_092697446_1] and WP_092699336.1) or (BLW02_RS05865 [WP_092697446_1] and glcF [WP_092699243_1] and WP_092699336.1)

76. Phosphomannomutase, EC 5.4.2.8
   D-Mannose 1-phosphate <-> D-Mannose 6-phosphate  (cytosol)
   Genes: BLW02_RS12170 [WP_092698928_1]

77. Ribokinase, EC 2.7.1.15
   ATP + D-Ribose -> ADP + H+ + Alpha-D-Ribose 5-phosphate  (cytosol)

78. Trehalose-phosphatase, EC 3.1.3.12
   H2O + Alpha,alpha'-Trehalose 6-phosphate -> Phosphate + Trehalose  (cytosol)
   Genes: BLW02_RS13840 [WP_092699468_1]

79. Alpha,alpha-trehalase, EC 3.2.1.28
   H2O + Trehalose -> 2 D-Glucose  (cytosol)

80. UDPglucose 4-epimerase, EC 5.1.3.2
   UDPglucose <-> UDPgalactose  (cytosol)
   Genes: BLW02_RS04345 [WP_092697225_1] or BLW02_RS06635 [WP_092697582_1] or galE [WP_092699922_1]

81. Formyl-CoA Transferase, EC 2.8.3.16
   Formyl-CoA + Oxalate <-> Formate + Oxalyl-CoA  (cytosol)
   Genes: BLW02_RS08725 [WP_026436897_1] or BLW02_RS05375 [WP_092697348_1]

82. Oxalyl-CoA decarboxylase, EC 4.1.1.8
   H+ + Oxalyl-CoA -> CO2 + Formyl-CoA  (cytosol)

Genes: BLW02_RS08645, BLW02_RS08355, BLW02_RS19105, BLW02_RS12145, BLW02_RS14945, BLW02_RS05080, BLW02_RS05345, BLW02_RS17080, BLW02_RS16715, BLW02_RS00395, BLW02_RS05335, amaB, BLW02_RS04740, exaC, uraD, BLW02_RS11740, WP_092697302.1, hprK, WP_092697301.1, mutS, BLW02_RS02720, BLW02_RS10140, BLW02_RS03015, BLW02_RS02165, BLW02_RS03545, BLW02_RS20300, BLW02_RS09270, BLW02_RS10800, BLW02_RS11785, ntrC, WP_092701502.1, BLW02_RS04850, BLW02_RS06715, BLW02_RS11715, BLW02_RS02390, BLW02_RS08725, BLW02_RS05375, BLW02_RS11675, BLW02_RS02470, WP_092698396.1, gudD, BLW02_RS15635, BLW02_RS05865, WP_092699336.1, glcF, glpK, BLW02_RS01470, dmpG, otnI, BLW02_RS11005, BLW02_RS10190, BLW02_RS16470, BLW02_RS18575, BLW02_RS11755, BLW02_RS16845, BLW02_RS14860, prpC, BLW02_RS01860, acnD, acnB, BLW02_RS05510, BLW02_RS12285, scpA, BLW02_RS18685, dmpE, BLW02_RS16720, BLW02_RS05520, bktB, BLW02_RS08505, gph, BLW02_RS12170, BLW02_RS05130, BLW02_RS00660, BLW02_RS13840, ltnD, BLW02_RS04425, BLW02_RS04345, BLW02_RS06635, galE

Subsystem: Alternate Carbon Metabolism